One subsystem of AGORA2 Pseudomonas aeruginosa 2 1 26, a genome-scale metabolic model of Pseudomonas aeruginosa 2 1 26, version 2.01: 7 reactions and 13 genes.
Reactions are grouped by the subsystem they have in other AGORA2 strains.

reaction | equation | compartment | EC | gene rule | PMID
N-acetylglutamate synthase | Acetyl-CoA + L-glutamate -> N-acetyl-L-glutamate(2-) + CoA + H+ | cytoplasm | 2.3.1.1 | HMPREF1030_RS19245 or HMPREF1030_RS32180 or HMPREF1030_RS28595 or HMPREF1030_RS08715 or HMPREF1030_RS20165 | -
Acetylornithine deacetylase, reversible | N(2)-acetyl-L-ornithine + H2O <-> Acetate + Ornithine | cytoplasm | 3.5.1.14, 3.5.1.16 | HMPREF1030_RS19255 | -
ornithine carbamoyltransferase | Carbamoyl phosphate + Ornithine <-> L-citrulline + H+ + phosphate | cytoplasm | 2.1.3.3 | HMPREF1030_RS10810 or HMPREF1030_RS19080 | -
Ornithine Decarboxylase | H+ + Ornithine -> CO2 + Putrescine | cytoplasm | 4.1.1.17 | HMPREF1030_RS31600 | -
Spermidine Synthase | S-Adenosylmethioninamine + Putrescine -> 5-Methylthioadenosine + H+ + Spermidine | cytoplasm | 2.5.1.16 | HMPREF1030_RS0106475 or HMPREF1030_RS21215 or HMPREF1030_RS14255 | -
N-acetyl-g-glutamyl-phosphate reductase | 2-acetamido-5-oxopentanoate + NADP+ + phosphate <-> N-acetyl-L-gamma-glutamyl phosphate(3-) + H+ + NADPH | cytoplasm | 1.2.1.38 | HMPREF1030_RS26410 | -
L-Glutamate 5-Semialdehyde Dehydratase (Spontaneous) | L-Glutamate 5-semialdehyde -> 1-Pyrroline-5-carboxylate + H2O + H+ | cytoplasm | - | - | -

Genes: HMPREF1030_RS19245, HMPREF1030_RS32180, HMPREF1030_RS28595, HMPREF1030_RS08715, HMPREF1030_RS20165, HMPREF1030_RS19255, HMPREF1030_RS26410, HMPREF1030_RS10810, HMPREF1030_RS19080, HMPREF1030_RS31600, HMPREF1030_RS0106475, HMPREF1030_RS21215, HMPREF1030_RS14255

Subsystem: Urea cycle